ADP-L-glycero-beta-D-manno-heptose biosynthesis in Gluconobacter kanchanaburiensis NBRC 103587

Class: Nucleotide-sugar biosynthesis. Proteins placed by automatic annotation (unreviewed entries).

Sub-pathway: ADP-L-glycero-beta-D-manno-heptose from D-glycero-beta-D-manno-heptose 7-phosphate
Step 3 of 4: D-glycero-beta-D-manno-heptose 1-phosphate adenylyltransferase (EC 2.7.7.70); D-glycero-beta-D-manno-heptose-7-phosphate kinase (EC 2.7.1.167). Genes: hldE (GKA01_07550, A0A511B559)
  D-glycero-beta-D-manno-heptose 1-phosphate + ATP + H(+) = ADP-D-glycero-beta-D-manno-heptose + diphosphate [RHEA:27465]
  D-glycero-beta-D-manno-heptose 7-phosphate + ATP = D-glycero-beta-D-manno-heptose 1,7-bisphosphate + ADP + H(+) [RHEA:27473]
Step 4 of 4: ADP-glyceromanno-heptose 6-epimerase (EC 5.1.3.20). Genes: hldD (GKA01_06430, A0A511B4T7)
  ADP-D-glycero-beta-D-manno-heptose = ADP-L-glycero-beta-D-manno-heptose [RHEA:17577]
